Organism: Brachypodium distachyon
Source: MapMan bin assignment (PLAZA 5.0)

Genes assigned to this bin (11):
LOC100823277 LOC100827979 LOC100828774 LOC100833179 LOC100833455 LOC100833658 LOC100836619 LOC100839197 LOC100839807 LOC100843972 LOC100844819

MapMan bin: Cell wall organisation > callose > callose synthase
Identifier: 21.7.1
Parent bin: Cell wall organisation > callose
